A KEGG organism pathway
Organism: Lactiplantibacillus brownii (Prokaryotes > Bacteria > Bacilli > Lactiplantibacillus)
Genes are placed on KEGG's reference pathway by orthology. The organism may not use every step.
Only part of this genome's gene assignments is listed here.

Interactions and regulation (reference wiring, genes placed by orthology)
* Key: -> activation, -| inhibition, => induced expression, =| repressed expression, --- binding, -+- dissociation, ..> indirect effect, -/- lost interaction, ... state change.
* beta-Lactam antibiotics -| pbp1A; MH1LPH_23800 [abcA]
* beta-Lactam antibiotics -> oppA group (oppA, oppB, oppC, oppD, oppF, MH1LPH_01780 [oppA]) (indirect effect)

Genes
* pbp1A (MH1LPH_13250): penicillin-binding protein 1A [K05366; EC 2.4.99.28, 3.4.16.4]
* oppF (MH1LPH_09940): oligopeptide transport system ATP-binding protein [K10823]
* MH1LPH_01780: ABC transporter substrate-binding protein [K15580]
* oppA (MH1LPH_09900): peptide ABC transporter substrate-binding protein [K15580]
* oppB (MH1LPH_09910): oligopeptide transport system permease protein [K15581]
* oppC (MH1LPH_09920): oligopeptide transport system permease protein [K15582]
* oppD (MH1LPH_09930): oligopeptide transport system ATP-binding protein [K15583]
* MH1LPH_23800: ABC transporter permease [K18104; EC 7.6.2.2]

This pathway is beta-Lactam resistance - Lactiplantibacillus brownii.
KEGG pathway lbs01501
Class: Human Diseases > Drug resistance: antimicrobial

The beta-lactam antibiotics are the most widely used group of antibiotics, which exert their effect by interfering with the structural crosslinking of peptidoglycans in bacterial cell walls. Over the past decades, a rapid increase in the number of beta-lactam-resistant clinical isolates is observed. Bacterial resistance to beta-lactam antibiotics can be achieved by any of the following strategies: producing inactivating enzymes called beta-lactamases, altering the beta-lactam targets of penicillin-binding proteins (PBPs), reducing transport of beta-lactams into the periplasmic space via changes in porins, and using the mechanisms for exclusion of beta-lactams by way of efflux pumps. Resistance may result from intrinsic properties of organisms, through gene mutations, and through plasmid- and transposon-specified genes.
